Purine biosynthesis in Octadecabacter arcticus 238

Genome GCF_000155735.2 (Alphaproteobacteria); 16 of 20 orthologous groups present.

- PurF, Glutamine phosphoribosylpyrophosphate amidotransferase (COG0034; EC 2.4.2.14): OA238_RS15560 (WP_044036963.1, 497 aa)
- PurD, Phosphoribosylamine-glycine ligase (COG0151; EC 6.3.4.13): OA238_RS15000 (WP_015495820.1, 420 aa)
- PurN, Folate-dependent phosphoribosylglycinamide formyltransferase (COG0299; EC 2.1.2.2): OA238_RS06930 (WP_015494637.1, 203 aa)
- PurL1, Phosphoribosylformylglycinamidine (FGAM) synthase, synthetase domain (COG0046; EC 6.3.5.3): OA238_RS06520 (WP_015494574.1, 719 aa)
- PurL2, Phosphoribosylformylglycinamidine (FGAM) synthase, glutamine amidotransferase domain (COG0047; EC 6.3.5.3): OA238_RS06985 (WP_015494648.1, 222 aa)
- PurS, Phosphoribosylformylglycinamidine (FGAM) synthase, PurS subunit (COG1828; EC 6.3.5.3): OA238_RS06980 (WP_015494647.1, 76 aa)
- PurM, Phosphoribosylaminoimidazole (AIR) synthetase (COG0150; EC 6.3.3.1): OA238_RS06925 (WP_015494636.1, 350 aa)
- PurK, Phosphoribosylaminoimidazole carboxylase (NCAIR synthetase) (COG0026; EC 6.3.4.18): OA238_RS17780 (WP_044037112.1, 361 aa)
- PurE, Phosphoribosylcarboxyaminoimidazole (NCAIR) mutase (COG0041; EC 5.4.99.18): OA238_RS17775 (WP_044038478.1, 161 aa)
- PurC, Phosphoribosylaminoimidazole-succinocarboxamide (SAICAR) synthase (COG0152; EC 6.3.2.6): OA238_RS06975 (WP_015494646.1, 253 aa)
- PurB, Adenylosuccinate lyase (COG0015; EC 4.3.2.2): OA238_RS05750 (WP_015494457.1, 436 aa)
- PurH, Phosphoribosylaminoimidazolecarboxamide formyltransferase (AICAR transformylase) (COG0138; EC 2.1.2.3): OA238_RS22375 (WP_015496964.1, 529 aa)
- PurA, Adenylosuccinate synthase (COG0104; EC 6.3.4.4): OA238_RS03890 (WP_015494166.1, 431 aa)
- GuaB, IMP dehydrogenase/GMP reductase (COG0516; EC 1.1.1.205): OA238_RS07415 (WP_044038073.1, 482 aa)
- GuaA1, GMP synthase, glutamine amidotransferase domain (COG0518; EC 6.3.5.2): OA238_RS03815 (WP_015494151.1, 225 aa), OA238_RS10420 (WP_044038195.1, 524 aa), OA238_RS15310 (WP_144056041.1, 243 aa)
- GuaA2, GMP synthase, PP-ATPase domain/subunit (COG0519; EC 6.3.5.2): OA238_RS10420 (WP_044038195.1, 524 aa)
Not found in this genome: PurT (COG0027), PurU (COG0788), PurP (COG1759), PurO (COG3363)
